Dimethylallyl diphosphate biosynthesis in Halothiobacillus neapolitanus c2

Class: Isoprenoid biosynthesis. Proteins placed by automatic annotation (unreviewed entries).

Sub-pathway: dimethylallyl diphosphate from (2E)-4-hydroxy-3-methylbutenyl diphosphate
Step 1 of 1: 4-hydroxy-3-methylbut-2-enyl diphosphate reductase (EC 1.17.7.4). Genes: ispH (Hneap_2229, D0KWE1)
  isopentenyl diphosphate + 2 oxidized [2Fe-2S]-[ferredoxin] + H2O = (2E)-4-hydroxy-3-methylbut-2-enyl diphosphate + 2 reduced [2Fe-2S]-[ferredoxin] + 2 H(+) [RHEA:24488]
  dimethylallyl diphosphate + 2 oxidized [2Fe-2S]-[ferredoxin] + H2O = (2E)-4-hydroxy-3-methylbut-2-enyl diphosphate + 2 reduced [2Fe-2S]-[ferredoxin] + 2 H(+) [RHEA:24825]
